Isopentenyl diphosphate biosynthesis via mevalonate pathway in Psilocybe cf. subviscida

Class: Isoprenoid biosynthesis. Proteins placed by automatic annotation (unreviewed entries).

Sub-pathway: isopentenyl diphosphate from (R)-mevalonate
Step 1 of 3: mevalonate kinase (EC 2.7.1.36). Genes: D9619_004381 (A0A8H5BRD0)
  (R)-mevalonate + ATP = (R)-5-phosphomevalonate + ADP + H(+) [RHEA:17065]
Step 2 of 3: phosphomevalonate kinase (EC 2.7.4.2). Genes: D9619_001788 (A0A8H5BD96)
  (R)-5-phosphomevalonate + ATP = (R)-5-diphosphomevalonate + ADP [RHEA:16341]
Step 3 of 3: diphosphomevalonate decarboxylase (EC 4.1.1.33). Genes: D9619_011645 (A0A8H5F9L5)
  (R)-5-diphosphomevalonate + ATP = isopentenyl diphosphate + ADP + CO2 + phosphate [RHEA:23732]
